Organism: Sinomonas atrocyanea KCTC 3377, genome GCF_001577305.1 (Actinomycetota); 3 of 4 orthologous groups of one pathway present.

- ProB, Glutamate 5-kinase (COG0263; EC 2.7.2.11): SA2016_RS11505 (WP_066498160.1, 379 aa)
  L-glutamate + ATP = L-glutamyl 5-phosphate + ADP
- ProA, Gamma-glutamyl phosphate reductase (COG0014; EC 1.2.1.41): SA2016_RS11500 (WP_066498158.1, 454 aa)
  L-glutamate 5-semialdehyde + phosphate + NADP(+) = L-glutamyl 5-phosphate + NADPH + H(+)
- ProC, Pyrroline-5-carboxylate reductase (COG0345; EC 1.5.1.2): SA2016_RS16265 (WP_066500084.1, 281 aa)
  (1) L-proline + NAD(+) = (S)-1-pyrroline-5-carboxylate + NADH + 2 H(+). (2) L-proline + NADP(+) = (S)-1-pyrroline-5-carboxylate + NADPH + 2 H(+)
Not found in this genome: OCDMu (COG2423)

Pathway or system: Proline biosynthesis.
